Menaquinone biosynthesis in Roseiflexus castenholzii DSM 13941

Class: Quinol/quinone metabolism. Proteins placed by automatic annotation (unreviewed entries).

Sub-pathway: menaquinol from 1,4-dihydroxy-2-naphthoate
Step 1 of 2: 1,4-dihydroxy-2-naphthoate polyprenyltransferase (EC 2.5.1.74). Genes: menA (Rcas_2084, A7NL00)
  an all-trans-polyprenyl diphosphate + 1,4-dihydroxy-2-naphthoate + H(+) = a 2-demethylmenaquinol + CO2 + diphosphate [RHEA:26478]

Not placed at a step:
Member: o-succinylbenzoate--CoA ligase (EC 6.2.1.26). Genes: menE (Rcas_4219, A7NRQ0)
  2-succinylbenzoate + ATP + CoA = 2-succinylbenzoyl-CoA + AMP + diphosphate [RHEA:17009]
Member: 2-succinyl-6-hydroxy-2,4-cyclohexadiene-1-carboxylate synthase (EC 4.2.99.20). Genes: menH (Rcas_1310, A7NIU9)
  5-enolpyruvoyl-6-hydroxy-2-succinyl-cyclohex-3-ene-1-carboxylate = (1R,6R)-6-hydroxy-2-succinyl-cyclohexa-2,4-diene-1-carboxylate + pyruvate [RHEA:25597]
Member: 1,4-dihydroxy-2-naphthoyl-CoA synthase (EC 4.1.3.36). Genes: menB (Rcas_4218, A7NRP9)
  2-succinylbenzoyl-CoA + H(+) = 1,4-dihydroxy-2-naphthoyl-CoA + H2O [RHEA:26562]
Other members. Genes: Rcas_2438 (A7NLX0)
